Selenocompound metabolism - Dysgonomonas sp. HDW5A
KEGG pathway dys00450
Organism: Dysgonomonas sp. HDW5A (Prokaryotes > Bacteria > Bacteroidota > Dysgonomonas)
Genes are placed on KEGG's reference pathway by orthology. The organism may not use every step.
Class: Metabolism > Metabolism of other amino acids

[Reactions]
  L-Selenocysteine => L-Alanine + Hydrogen selenide. L-Selenocysteine + Reduced acceptor <=> Hydrogen selenide + L-Alanine + Acceptor (R03599, EC 4.4.1.16). Catalysed by cysteine desulfurase / selenocysteine lyase: G7050_01085.
  L-Selenocystathionine => Selenohomocysteine. L-Selenocystathionine + H2O <=> Selenohomocysteine + Ammonia + Pyruvate (R04941, EC 4.4.1.13). Catalysed by cysteine-S-conjugate beta-lyase: G7050_15230.
  Selenohomocysteine => L-Selenomethionine. Selenohomocysteine + 5-Methyltetrahydropteroyltri-L-glutamate <=> L-Selenomethionine + Tetrahydropteroyltri-L-glutamate (R09365, EC 2.1.1.13). Catalysed by 5-methyltetrahydrofolate--homocysteine methyltransferase: metH (G7050_03855).
  L-Selenomethionine => Selenomethionyl-tRNA(Met). ATP + L-Selenomethionine + tRNA(Met) <=> AMP + Diphosphate + Selenomethionyl-tRNA(Met) (R04773, EC 6.1.1.10). Catalysed by methionyl-tRNA synthetase: metG (G7050_05540).
  Selenite => Hydrogen selenide. Hydrogen selenide + 3 NADP+ + 3 H2O <=> Selenite + 3 NADPH + 5 H+ (R03596, EC 1.8.1.9). Catalysed by thioredoxin reductase (NADPH): trxB (G7050_05585).
  Methylselenic acid => Methaneselenol. 2 NADPH + 2 H+ + Methylselenic acid <=> 2 NADP+ + 2 H2O + Methaneselenol (R09372, EC 1.8.1.9). Catalysed by thioredoxin reductase (NADPH): trxB.
